Fructose and mannose metabolism in Ancylobacter rudongensis CGMCC 1 1761
Subsystem of EMBL GEMs Ancylobacter rudongensis CGMCC 1 1761, a genome-scale metabolic model of Ancylobacter rudongensis CGMCC 1 1761. It holds 3 reactions and 4 genes.
The model file names no subsystems; reactions are grouped by the subsystem or pathway that their identifiers have in BiGG, VMH, KEGG or MetaCyc, so a group may be only a fragment of its pathway.

1. D Fructose 1 phosphate D glyceraldehyde 3 phosphate lyase (FBA2), EC 4.1.2.13
   D-Fructose 1-phosphate ⇌ Dihydroxyacetone phosphate + D-Glyceraldehyde  (cytosol)
   Genes: WP_091437414.1

2. Mannose 1 phosphate guanylyltransferase (MAN1PT), EC 2.7.7.13
   GTP + H+ + D-Mannose 1-phosphate → GDP-D-mannose + Diphosphate  (cytosol)
   Genes: WP_091436864.1 or WP_091438018.1

3. D sorbitol dehydrogenase  D fructose producing (SBTD_D2), EC 1.1.1.15
   Nicotinamide adenine dinucleotide + D-Sorbitol → D-Fructose + H+ + Nicotinamide adenine dinucleotide - reduced  (cytosol)
   Genes: WP_091441113.1